Glycine and Serine Metabolism in Sphingobium cloacae NBRC 102517
Subsystem of EMBL GEMs Sphingobium cloacae NBRC 102517, a genome-scale metabolic model of Sphingobium cloacae NBRC 102517. It holds 8 reactions and 8 genes.
The model file names no subsystems; reactions are grouped by the subsystem or pathway that their identifiers have in BiGG, VMH, KEGG or MetaCyc, so a group may be only a fragment of its pathway.

- NADP+ + D-Serine <=> 2-Aminomalonate semialdehyde + H+ + NADPH in the cytosol. D-serine dehydrogenase, encoded by WP_066514974.1.
- NADP+ + L-Serine <=> 2-Aminomalonate semialdehyde + H+ + NADPH in the cytosol. L-serine dehydrogenase (EC 1.1.1.276), encoded by WP_037479754.1 or WP_066514974.1.
- 3-Phospho-D-glycerate + NAD+ => 3-Phosphohydroxypyruvate + H+ + NADH in the cytosol. Phosphoglycerate dehydrogenase (EC 1.1.1.95), encoded by WP_066518778.1.
- 3-Phosphohydroxypyruvate + L-Glutamate => 2-Oxoglutarate + O-Phospho-L-serine in the cytosol. Phosphoserine transaminase (EC 2.6.1.52), encoded by WP_066518780.1.
- H2O + O-Phospho-L-serine => Phosphate + L-Serine in the cytosol. Phosphoserine phosphatase (L-serine) (EC 3.1.3.3), encoded by WP_066515670.1.
- L-Serine + 5,6,7,8-Tetrahydrofolate <=> Glycine + H2O + 5,10-Methylenetetrahydrofolate in the cytosol. Glycine hydroxymethyltransferase, reversible (EC 2.1.2.1), encoded by WP_066515788.1.
- L-Serine => Ammonium + Pyruvate in the cytosol. L-serine deaminase (EC 4.3.1.19), encoded by WP_066520787.1.
- NAD+ + L-Threonine => L-2-Amino-3-oxobutanoate + H+ + NADH in the cytosol. L-threonine dehydrogenase (EC 1.1.1.103), encoded by WP_083949245.1.

Genes: WP_066514974.1, WP_066515788.1, WP_037479754.1, WP_066518778.1, WP_066518780.1, WP_066515670.1, WP_066520787.1, WP_083949245.1